Organism: Rubellimicrobium rubrum. Proteins placed by automatic annotation (unreviewed entries).

Other members. Genes: treZ (FHG66_19050, A0A5C4ML06), FHG66_13070 (A0A5C4MT28)

Pathway: trehalose biosynthesis (glycan biosynthesis) in Rubellimicrobium rubrum.
